Lipid and atherosclerosis - Aotus nancymaae (Ma's night monkey)
KEGG pathway anan05417
Organism: Aotus nancymaae (Ma's night monkey) (Eukaryotes > Animals > Mammals > Primates)
The steps and any description are KEGG's general ones. This genome's genes are matched to them by orthology.
Class: Human Diseases > Cardiovascular disease

Interactions and regulation (reference wiring, genes placed by orthology):
- Key: -> activation, -| inhibition, => induced expression, =| repressed expression, --- binding, -+- dissociation, ..> indirect effect, -/- lost interaction, ... state change.
- [Protein]-N(epsilon)-(carboxymethyl)lysine/[Protein]-N(epsilon)-(carboxyethyl)lysine/[Protein]-pyrraline -> OLR1; AGER
- AGER -> Hydrogen peroxide/Superoxide (indirect effect)
- AGER -> the complex of RAC1 + NOX1/CYBB + 105726562 [CYBA] + NCF1 + NCF2 + NCF4 (indirect effect)
- the complex of RAC1 + NOX1/CYBB + 105726562 [CYBA] + NCF1 + NCF2 + NCF4 -> Hydrogen peroxide/Superoxide
- Hydrogen peroxide/Superoxide -> SRC (indirect effect)
- SRC -> RAC1; CDC42/105706998 [CDC42]/105710938 [CDC42]; HRAS group (HRAS, KRAS, NRAS, 105730743 [NRAS])
- SRC -> JAK2 (indirect effect)
- JAK2 -> STAT3 (phosphorylation)
- HRAS group -> MAPK3/MAPK1; MAPK11 group (MAPK11, MAPK12, MAPK13, MAPK14)
- MAPK11 group -> NFKB1/RELA (indirect effect)
- NFKB1/RELA =| NOS3; BCL2
- NFKB1/RELA -> SELE; SELP; ICAM1; VCAM1; 105715052 [CCL2]; CXCL8; MMP1/105719269 [MMP3]; FAS; IL1B; IL6; TNF
- MAPK3/MAPK1 -> NFKB1/RELA (indirect effect)
- CDC42/105706998 [CDC42]/105710938 [CDC42] -> MAP2K4/MAP2K7/135272563 [MAP2K4]; MAP2K3/MAP2K6
- MAP2K3/MAP2K6 -> MAPK11 group (phosphorylation)
- MAP2K4/MAP2K7/135272563 [MAP2K4] -> MAPK10/MAPK8/MAPK9 (phosphorylation)
- MAPK10/MAPK8/MAPK9 -> FOS/JUN (phosphorylation)
- FOS/JUN => 105715052 [CCL2]; ICAM1; CXCL8
- RAC1 -> MAP2K4/MAP2K7/135272563 [MAP2K4]; MAP2K3/MAP2K6
- OLR1 -> ROCK2
- OLR1 --- ARHGEF1
- OLR1 -> MAPK10/MAPK8/MAPK9; PRKCA; the complex of RAC1 + NOX1/CYBB + 105726562 [CYBA] + NCF1 + NCF2 + NCF4 (indirect effect)
- ARHGEF1 -> MMP1; RHOA/105716793 [RHOA]
- MMP1 -> RHOA/105716793 [RHOA]
- RHOA/105716793 [RHOA] -> ROCK2
- ROCK2 -| NOS3 (phosphorylation)
- PRKCA -> POU2F1/POU2F2/POU2F3 (indirect effect)
- POU2F1/POU2F2/POU2F3 => OLR1; CD40; CD40LG
- POU2F1/POU2F2/POU2F3 =| CYP2B6/CYP2C8/CYP2J2
- MAPK10/MAPK8/MAPK9 -| SOD2 (indirect effect)
- PIK3CB group (PIK3CB, PIK3CA, PIK3CD, PIK3R3, PIK3R2, PIK3R1) -> Phosphatidylinositol-3,4,5-trisphosphate
- Phosphatidylinositol-3,4,5-trisphosphate -> AKT3/AKT2/AKT1
- AKT3/AKT2/AKT1 -> BCL2L1; BCL2
- AKT3/AKT2/AKT1 -> NOS3 (phosphorylation)
- AKT3/AKT2/AKT1 -| BAX; BAD (phosphorylation)
- HSPD1 group (HSPD1, HSPA6, HSPA8, HSPA2, HSPA4, HSP90AB1, HSP90AA1, HSP90B1, 105722993 [groEL], 135275683 [groEL], 105706364 [HSPA1_6_8], 105706365 [HSPA1_6_8], 105706366 [HSPA1_6_8], 135269890 [HSPA1_6_8], 135278038 [HSPA1_6_8], 105707837 [HSP90A], 105714240 [HSP90A], 105714282 [HSP90A]) -> TLR2
- TLR2 -> the complex of MYD88 + TIRAP
- NCF1 -> Hydrogen peroxide/Superoxide (indirect effect)
- LBP --- CD14
- CD14 -> TLR4
- TLR4 -> the complex of MYD88 + TIRAP; TICAM2
- TICAM2 -> TICAM1
- TICAM1 -> the complex of TRAF3 + MIB1/MIB2
- the complex of TRAF3 + MIB1/MIB2 -> TANK
- TANK -> the complex of TBK1 + IKBKE
- the complex of TBK1 + IKBKE -> IRF7; IRF3 (phosphorylation)
- IRF7 => IFNA21/IFNB1/105715626 [IFNA]
- IRF3 => IFNA21/IFNB1/105715626 [IFNA]
- LY96 --- TLR4
- MYD88 -> the complex of IRAK1 + TRAF6 + IRAK4
- TRAF6 -> the complex of MAP3K7 + TAB1 + TAB2
- MAP3K7 -> CHUK/IKBKB/IKBKG; MAP2K3/MAP2K6; MAP2K4/MAP2K7/135272563 [MAP2K4] (phosphorylation)
- CHUK/IKBKB/IKBKG phosphorylates NFKBIA
- NFKB1/RELA => SELE; SELP; ICAM1; VCAM1; 105715052 [CCL2]; CXCL8; MMP1/105719269 [MMP3]; FAS; IL1B; IL6; TNF
- CD36 --- LYN
- LYN -> PTK2; VAV1/VAV2/VAV3
- VAV1/VAV2/VAV3 -> RAC1
- RAC1 -> the complex of NOX1/CYBB + 105726562 [CYBA] + NCF1 + NCF2 + NCF4
- the complex of PPARG + RXRA group (RXRA, RXRB, RXRG, 105724701 [RXRA]) => CD36; PPARG
- TLR2/TLR4/TLR6 -> the complex of MYD88 + TIRAP
- TLR2/TLR4/TLR6 -> MAPK3/MAPK1 (indirect effect)
- MAPK3/MAPK1 -> RAP1A/RAP1B (indirect effect)
- RAP1A/RAP1B -> RAC1
- OLR1 -> the complex of NOX1/CYBB + 105726562 [CYBA] + NCF1 + NCF2 + NCF4 (indirect effect)
- 105726562 [CYBA] -> Hydrogen peroxide/Superoxide
- Hydrogen peroxide/Superoxide -> NFKB1/RELA (indirect effect)
- NFKB1/RELA => CCL5; 105725378 [CXCL1_2_3]/105725381 [CXCL1_2_3]; IL12A/IL12B; NLRP3; IL18; OLR1
- MYD88 -> the complex of IRAK1 + TRAF6 + IRAK4
- Calcium cation -> CAMK2B group (CAMK2B, CAMK2A, CAMK2G, CAMK2D, 105726635 [CAMK2])
- CAMK2B group -> Hydrogen peroxide (indirect effect)
- TRAF6 -> the complex of MAP3K7 + TAB1 + TAB2
- the complex of MAP3K7 + TAB1 + TAB2 -> CHUK/IKBKB/IKBKG (phosphorylation)
- NFKBIA -+- NFKB1/RELA
- HSPA5 -| ATF6; EIF2AK3; ERN1
- ERN1 -> TRAF2
- TRAF2 -> MAP3K7; MAP3K5; XBP1
- MAP3K5 -> MAPK10/MAPK8/MAPK9 (phosphorylation)
- MAP3K7 -> NFKB1/RELA (indirect effect)
- EIF2AK3 -> EIF2S1
- EIF2S1 -> ATF4
- ATF4 => DDIT3
- DDIT3 => ERO1A
- ERO1A -> ITPR1 (indirect effect)
- NLRP3 --- PYCARD
- PYCARD --- 105719329 [CASP1]
- 105719329 [CASP1] -> 105719329 [CASP1]
- 105719329 [CASP1] -> IL1B; IL18
- TNFSF10 -> TNFRSF10A/TNFRSF10B
- TNFRSF10A/TNFRSF10B -> CASP8 (indirect effect)
- CASP8 -> BID; CASP6; CASP3; CASP7
- VLDLR -> PIK3CB group
- Phosphatidylinositol-3,4,5-trisphosphate -> PDPK1; PLCB1 group (PLCB1, PLCB4, PLCB2, PLCB3, PLCG1)
- PLCB1 group -> D-myo-Inositol 1,4,5-trisphosphate
- PDPK1 -> AKT3/AKT2/AKT1
- AKT3/AKT2/AKT1 -| GSK3B (phosphorylation)
- GSK3B -| NFATC1/NFATC2/NFATC3 (phosphorylation)
- Calcium cation --- CALML3 group (CALML3, CALML5, CALM3, CALML4, CALM1, CALML6, CALM2)
- CALML3 group -> PPP3CC group (PPP3CC, PPP3CA, PPP3CB, PPP3R2, PPP3R1)
- PPP3CC group -> NFATC1/NFATC2/NFATC3 (dephosphorylation)
- TNF -> TNFRSF1A
- TNFRSF1A -> CASP8 (indirect effect)
- FASLG -> FAS
- FAS -> CASP8 (indirect effect)
- OLR1 -| BCL2 (indirect effect)
- OLR1 => BAX (indirect effect)
- BCL2 -| BAX
- 105708290 [CYC] group (105708290 [CYC], 105717753 [CYC], 105718311 [CYC], 105726165 [CYC], 105727063 [CYC], 105732154 [CYC], 135270409 [CYC], 135271980 [CYC]) -> CASP9
- 105708290 [CYC] group --- APAF1
- CASP9 -> CASP6; CASP3; CASP7

Genes:
- PIK3CB (105716473): phosphatidylinositol 4,5-bisphosphate 3-kinase catalytic subunit beta isoform isoform X1 [K00922; EC 2.7.1.153]
- PIK3CA (105730820): phosphatidylinositol 4,5-bisphosphate 3-kinase catalytic subunit alpha isoform isoform X1 [K00922; EC 2.7.1.153]
- PIK3CD (105731758): phosphatidylinositol 4,5-bisphosphate 3-kinase catalytic subunit delta isoform isoform X1 [K00922; EC 2.7.1.153]
- PLCG1 (105719128): 1-phosphatidylinositol 4,5-bisphosphate phosphodiesterase gamma-1 [K01116; EC 3.1.4.11]
- 105719329: caspase-1-like isoform X1 [K01370; EC 3.4.22.36]
- MMP1 (105719263): matrix metalloproteinase-1 (interstitial collagenase) [K01388; EC 3.4.24.7]
- 105719269: matrix metalloproteinase-3 (stromelysin 1, progelatinase) [K01394; EC 3.4.24.17]
- APAF1 (105728869): apoptotic protease-activating factor [K02084]
- BAD (105724476): Bcl-2-antagonist of cell death [K02158]
- BAX (105724093): (RefSeq) apoptosis regulator BAX isoform X1 [K02159]
- BCL2 (105712961): apoptosis regulator Bcl-2 [K02161]
- CALML3 (105710857): calmodulin-like protein 3 [K02183]
- CALML5 (105710863): calmodulin-like protein 5 [K02183]
- CALM3 (105713083): calmodulin-3 [K02183]
- CALML4 (105716601): LOW QUALITY PROTEIN: calmodulin-like protein 4 [K02183]
- CALM1 (105717755): calmodulin-1 [K02183]
- CALML6 (105727773): calmodulin-like protein 6 isoform X1 [K02183]
- CALM2 (105731825): calmodulin-2 [K02183]
- CASP3 (105731015): caspase 3 [K02187; EC 3.4.22.56]
- NFKB1 (105706284): nuclear factor NF-kappa-B p105 subunit [K02580]
- PIK3R3 (105705018): phosphatidylinositol 3-kinase regulatory subunit gamma isoform X1 [K02649]
- PIK3R2 (105711016): phosphatidylinositol 3-kinase regulatory subunit beta isoform X1 [K02649]
- PIK3R1 (105723946): phosphatidylinositol 3-kinase regulatory subunit alpha isoform X1 [K02649]
- PRKCA (105718208): protein kinase C alpha type isoform X3 [K02677; EC 2.7.11.13]
- HRAS (105719851): (RefSeq) GTPase HRas [K02833]
- GSK3B (105725013): glycogen synthase kinase 3 beta [K03083; EC 2.7.11.26]
- TNF (105706401): tumor necrosis factor superfamily, member 2 [K03156]
- TNFRSF1A (105719741): tumor necrosis factor receptor superfamily member 1A [K03158]
- CD40 (105727477): tumor necrosis factor receptor superfamily member 5 [K03160]
- CD40LG (105730852): tumor necrosis factor ligand superfamily member 5 [K03161]
- TRAF2 (105712159): TNF receptor-associated factor 2 [K03173; EC 2.3.2.27]
- TRAF3 (105730166): TNF receptor-associated factor 3 [K03174]
- TRAF6 (105717285): (RefSeq) TNF receptor-associated factor 6 isoform X1 [K03175; EC 2.3.2.27]
- EIF2S1 (105707193): (RefSeq) eukaryotic translation initiation factor 2 subunit 1 [K03237]
- 105706364: heat shock 70 kDa protein 1-like [K03283]
- 105706365: heat shock 70 kDa protein 1A [K03283]
- 105706366: heat shock 70 kDa protein 1A [K03283]
- HSPA6 (105715308): (RefSeq) heat shock 70 kDa protein 6 [K03283]
- HSPA8 (105729485): (RefSeq) heat shock cognate 71 kDa protein [K03283]
- 135269890: heat shock cognate 71 kDa protein-like [K03283]
- 135278038: heat shock cognate 71 kDa protein [K03283]
- HSPD1 (105718407): 60 kDa heat shock protein, mitochondrial [K04077; EC 5.6.1.7]
- 105722993: chaperonin GroEL [K04077; EC 5.6.1.7]
- 135275683: chaperonin GroEL [K04077; EC 5.6.1.7]
- 105707837: LOW QUALITY PROTEIN: heat shock protein HSP 90-alpha-like [K04079]
- 105714240: LOW QUALITY PROTEIN: heat shock protein HSP 90-beta-like [K04079]
- 105714282: LOW QUALITY PROTEIN: heat shock protein HSP 90-beta-like [K04079]
- HSP90AB1 (105714715): (RefSeq) heat shock protein HSP 90-beta [K04079]
- HSP90AA1 (105730178): (RefSeq) heat shock protein HSP 90-alpha [K04079]
- PPP3CC (105705353): serine/threonine-protein phosphatase 2B catalytic subunit [K04348; EC 3.1.3.16]
- PPP3CA (105706267): serine/threonine-protein phosphatase 2B catalytic subunit [K04348; EC 3.1.3.16]
- PPP3CB (105722614): serine/threonine-protein phosphatase 2B catalytic subunit [K04348; EC 3.1.3.16]
- RAP1A (105727940): Ras-related protein Rap-1A [K04353]
- MAPK3 (105725499): mitogen-activated protein kinase 1/3 [K04371; EC 2.7.11.24]
- MAPK1 (105726903): mitogen-activated protein kinase 1/3 [K04371; EC 2.7.11.24]
- ATF4 (105721811): cyclic AMP-dependent transcription factor ATF-4 [K04374]
- FOS (105707245): (RefSeq) protein c-Fos [K04379]
- FASLG (105711795): tumor necrosis factor ligand superfamily member 6 [K04389]
- FAS (105718909): tumor necrosis factor receptor superfamily member 6 [K04390]
- CD14 (105728631): monocyte differentiation antigen CD14 [K04391]
- RAC1 (105719418): (RefSeq) ras-related C3 botulinum toxin substrate 1 isoform X1 [K04392]
- 105706998: cell division control protein 42 homolog [K04393]
- CDC42 (105708566): (RefSeq) cell division control protein 42 homolog isoform X2 [K04393]
- 105710938: cell division control protein 42 homolog [K04393]
- CASP6 (105706275): caspase 6 [K04396; EC 3.4.22.59]
- CASP7 (105714169): caspase 7 [K04397; EC 3.4.22.60]
- CASP8 (105712654): caspase 8 [K04398; EC 3.4.22.61]
- CASP9 (105708378): caspase 9 [K04399; EC 3.4.22.62]
- TAB1 (105721807): TAK1-binding protein 1 [K04403]
- TAB2 (105717345): TAK1-binding protein 2 [K04404]
- MAP3K5 (105732372): mitogen-activated protein kinase kinase kinase 5 [K04426; EC 2.7.11.25]
- MAP3K7 (105711483): mitogen-activated protein kinase kinase kinase 7 [K04427; EC 2.7.11.25]
- MAP2K4 (105717705): mitogen-activated protein kinase kinase 4 [K04430; EC 2.7.12.2]
- 135272563: mitogen-activated protein kinase kinase 4 [K04430; EC 2.7.12.2]
- MAP2K7 (105706127): mitogen-activated protein kinase kinase 7 [K04431; EC 2.7.12.2]
- MAP2K3 (105723626): dual specificity mitogen-activated protein kinase kinase 3 isoform X1 [K04432; EC 2.7.12.2]
- MAP2K6 (105718182): dual specificity mitogen-activated protein kinase kinase 6 isoform X1 [K04433; EC 2.7.12.2]
- MAPK10 (105707006): mitogen-activated protein kinase 10 isoform X1 [K04440; EC 2.7.11.24]
- MAPK8 (105709180): mitogen-activated protein kinase 8 isoform X1 [K04440; EC 2.7.11.24]
- MAPK9 (105716715): mitogen-activated protein kinase 9 isoform X1 [K04440; EC 2.7.11.24]
- MAPK11 (105704856): mitogen-activated protein kinase 11 [K04441; EC 2.7.11.24]
- MAPK12 (105704869): mitogen-activated protein kinase 12 [K04441; EC 2.7.11.24]
- MAPK13 (105723486): mitogen-activated protein kinase 13 isoform X1 [K04441; EC 2.7.11.24]
- MAPK14 (105723513): mitogen-activated protein kinase 14 isoform X1 [K04441; EC 2.7.11.24]
- NFATC1 (105731635): nuclear factor of activated T-cells, cytoplasmic 1 [K04446]
- JAK2 (105718739): Janus kinase 2 [K04447; EC 2.7.10.2]
- JUN (105710356): transcription factor AP-1 [K04448]
- TP53 (105720742): tumor protein p53 [K04451]
- DDIT3 (105729093): DNA damage-inducible transcript 3 [K04452]
- AKT3 (105711102): RAC serine/threonine-protein kinase [K04456; EC 2.7.11.1]
- AKT2 (105723415): RAC serine/threonine-protein kinase [K04456; EC 2.7.11.1]
- AKT1 (105730139): RAC serine/threonine-protein kinase [K04456; EC 2.7.11.1]
- CHUK (105708229): inhibitor of nuclear factor kappa-B kinase subunit alpha [K04467; EC 2.7.11.10]
- 105716793: transforming protein RhoA [K04513]
- RHOA (105727691): (RefSeq) transforming protein RhoA [K04513]
- CAMK2B (105708081): calcium/calmodulin-dependent protein kinase type II subunit beta isoform X1 [K04515; EC 2.7.11.17]
- CAMK2A (105716406): calcium/calmodulin-dependent protein kinase type II subunit alpha isoform X2 [K04515; EC 2.7.11.17]
- CAMK2G (105722581): calcium/calmodulin-dependent protein kinase type II subunit gamma isoform X1 [K04515; EC 2.7.11.17]
- 105726635: calcium/calmodulin-dependent protein kinase (CaM kinase) II [K04515; EC 2.7.11.17]
- CAMK2D (105731929): calcium/calmodulin-dependent protein kinase type II subunit delta isoform X1 [K04515; EC 2.7.11.17]
- IL1B (105704925): interleukin-1 beta [K04519]
- SOD2 (105716596): superoxide dismutase, Fe-Mn family [K04564; EC 1.15.1.1]
- BCL2L1 (105719260): (RefSeq) bcl-2-like protein 1 isoform X1 [K04570]
- STAT3 (105711264): signal transducer and activator of transcription 3 [K04692]
- TNFSF10 (105727029): tumor necrosis factor ligand superfamily member 10 [K04721]
- TNFRSF10A (105705302): tumor necrosis factor receptor superfamily member 10A/B [K04722]
- TNFRSF10B (105705409): tumor necrosis factor receptor superfamily member 10A/B [K04722]
- BID (105718509): BH3 interacting domain death agonist [K04726]
- MYD88 (105719553): myeloid differentiation primary response protein MyD88 [K04729]
- IRAK1 (105707114): interleukin-1 receptor-associated kinase 1 [K04730; EC 2.7.11.1]
- IRAK4 (105721850): interleukin-1 receptor-associated kinase 4 [K04733; EC 2.7.11.1]
- NFKBIA (105728554): (RefSeq) NF-kappa-B inhibitor alpha [K04734]
- RELA (105724416): transcription factor p65 [K04735]
- ITPR1 (105730754): inositol 1,4,5-trisphosphate receptor type 1 [K04958]
- LBP (105719142): lipopolysaccharide-binding protein [K05399]
- LY96 (105716309): lymphocyte antigen 96 [K05400]
- TIRAP (105729428): toll-interleukin 1 receptor (TIR) domain-containing adaptor protein [K05403]
- IL6 (105713966): interleukin 6 [K05405]
- IL12A (105713571): interleukin 12A [K05406]
- TICAM2 (105707645): TRIF-related adaptor molecule [K05409]
- TBK1 (105711973): (RefSeq) serine/threonine-protein kinase TBK1 isoform X1 [K05410; EC 2.7.11.10]
- IRF3 (105723007): (RefSeq) interferon regulatory factor 3 isoform X1 [K05411]
- IFNA21 (105715624): interferon alpha-21 [K05414]
- 105715626: interferon alpha-8-like [K05414]
- IFNB1 (105715622): interferon beta [K05415]
- IL12B (105723180): interleukin 12B [K05425]
- IL18 (105729612): interleukin 18 [K05482]
- 105725378: C-X-C motif chemokine 2-like isoform X1 [K05505]
- 105725381: C-X-C motif chemokine 2 [K05505]
- NFE2L2 (105730605): nuclear factor erythroid 2-related factor 2 [K05638]
- ABCA1 (105707937): (RefSeq) phospholipid-transporting ATPase ABCA1 isoform X1 [K05641]
- ABCG1 (105712083): (RefSeq) ATP-binding cassette sub-family G member 1 isoform X4 [K05679]
- SRC (105719155): proto-oncogene tyrosine-protein kinase Src isoform X1 [K05704; EC 2.7.10.2]
- PTK2 (105723282): focal adhesion kinase 1 [K05725; EC 2.7.10.2]
- VAV1 (105705814): guanine nucleotide exchange factor VAV [K05730]
- VAV2 (105712187): guanine nucleotide exchange factor VAV [K05730]
- VAV3 (105726779): guanine nucleotide exchange factor VAV [K05730]
- TICAM1 (105706198): toll-like receptor adapter molecule 1 [K05842]
- LYN (105724895): (RefSeq) tyrosine-protein kinase Lyn isoform X1 [K05854; EC 2.7.10.2]
- PLCB1 (105719088): 1-phosphatidylinositol 4,5-bisphosphate phosphodiesterase beta-1 isoform X1 [K05858; EC 3.1.4.11]
- PLCB4 (105719371): 1-phosphatidylinositol 4,5-bisphosphate phosphodiesterase beta-4 isoform X1 [K05858; EC 3.1.4.11]
- PLCB2 (105724146): 1-phosphatidylinositol 4,5-bisphosphate phosphodiesterase beta-2 isoform X1 [K05858; EC 3.1.4.11]
- PLCB3 (105724477): 1-phosphatidylinositol 4,5-bisphosphate phosphodiesterase beta-3 isoform X1 [K05858; EC 3.1.4.11]
- CD36 (105726940): (RefSeq) platelet glycoprotein 4 [K06259]
- PPP3R2 (105727320): serine/threonine-protein phosphatase 2B regulatory subunit [K06268]
- PPP3R1 (105733274): serine/threonine-protein phosphatase 2B regulatory subunit [K06268]
- PDPK1 (105709815): (RefSeq) 3-phosphoinositide-dependent protein kinase 1 isoform X1 [K06276; EC 2.7.11.1]
- ICAM1 (105706170): intercellular adhesion molecule 1 [K06490]
- SELE (105711540): selectin, endothelial cell [K06494]
- SELP (105711808): selectin, platelet [K06496]
- VCAM1 (105726890): vascular cell adhesion molecule 1 [K06527]
- IKBKB (105733545): inhibitor of nuclear factor kappa-B kinase subunit beta [K07209; EC 2.7.11.10]
- IKBKG (105727270): inhibitor of nuclear factor kappa-B kinase subunit gamma [K07210]
- IKBKE (105722101): inhibitor of nuclear factor kappa-B kinase subunit epsilon [K07211; EC 2.7.11.10]
- CYP2J2 (105710194): cytochrome P450 2J2 isoform X1 [K07418; EC 1.14.14.1, 1.14.14.73, 1.14.14.74, 1.14.14.75]
- KRAS (105720562): (RefSeq) GTPase KRas isoform X1 [K07827]
- NRAS (105727008): (RefSeq) GTPase NRas isoform X1 [K07828]
- 105730743: GTPase HRas-like [K07828]
- RAP1B (105711998): Ras-related protein Rap-1B [K07836]
- NOX1 (105725113): (RefSeq) NADPH oxidase 1 isoform X1 [K08008]
- 105726562: cytochrome b-245 light chain [K08009]
- NCF2 (105711591): (RefSeq) neutrophil cytosol factor 2 isoform X1 [K08010]
- NCF1 (105714925): (RefSeq) neutrophil cytosol factor 1 [K08011]
- NCF4 (105733758): (RefSeq) neutrophil cytosol factor 4 isoform X1 [K08012]
- RXRA (105712257): retinoid X receptor alpha [K08524]
- 105724701: retinoid X receptor alpha [K08524]
- RXRB (105723574): retinoid X receptor beta [K08525]
- RXRG (105728498): retinoid X receptor gamma [K08526]
- PPARG (105730772): peroxisome proliferator-activated receptor gamma [K08530]
- 105708290: cytochrome c, somatic-like [K08738]
- 105717753: cytochrome c [K08738]
- 105718311: cytochrome c, somatic-like [K08738]
- 105726165: cytochrome c-like [K08738]
- 105727063: cytochrome c, somatic-like [K08738]
- 105732154: cytochrome c-like [K08738]
- 135270409: cytochrome c-like [K08738]
- 135271980: cytochrome c [K08738]
- APOA1 (105729579): apolipoprotein A-I [K08757]
- APOA4 (105729581): apolipoprotein A-IV [K08760]
- OLR1 (105734288): (RefSeq) oxidized low-density lipoprotein receptor 1 [K08763]
- ERN1 (105718231): serine/threonine-protein kinase/endoribonuclease IRE1 [K08852; EC 2.7.11.1, 3.1.26.-]
- EIF2AK3 (105731225): eukaryotic translation initiation factor 2-alpha kinase 3 [K08860; EC 2.7.11.1]
- XBP1 (105725788): (RefSeq) LOW QUALITY PROTEIN: X-box-binding protein 1 [K09027]
- ATF6 (105728505): cyclic AMP-dependent transcription factor ATF-6 alpha [K09054]
- POU2F1 (105711533): POU domain transcription factor, class 2 [K09364]
- POU2F2 (105723465): POU domain transcription factor, class 2 [K09364]
- POU2F3 (105729708): POU domain transcription factor, class 2 [K09364]
- IRF7 (105719856): interferon regulatory factor 7 [K09447]
- HSP90B1 (105728698): (RefSeq) endoplasmin [K09487]
- HSPA4 (105710003): heat shock 70kDa protein 4 [K09489]
- HSPA5 (105721200): (RefSeq) endoplasmic reticulum chaperone BiP [K09490; EC 5.6.1.10]
- CXCL8 (105725383): interleukin 8 [K10030]
- TLR2 (105714556): (RefSeq) toll-like receptor 2 [K10159]
- TLR4 (105731135): (RefSeq) toll-like receptor 4 isoform X1 [K10160]
- TLR6 (105732679): (RefSeq) toll-like receptor 6 [K10169]
- MIB1 (105712096): E3 ubiquitin-protein ligase mind-bomb [K10645; EC 2.3.2.27]
- MIB2 (105727754): E3 ubiquitin-protein ligase mind-bomb [K10645; EC 2.3.2.27]
- ERO1A (105716445): ERO1-like protein alpha [K10950; EC 1.8.4.-]
- ARHGEF1 (105723454): (RefSeq) rho guanine nucleotide exchange factor 1 isoform X5 [K12330]
- LDLR (105705784): (RefSeq) low-density lipoprotein receptor [K12473]
- CCL5 (105712443): C-C motif chemokine 5 [K12499]
- TANK (105708883): TRAF family member-associated NF-kappa-B activator [K12650]
- PYCARD (105729276): apoptosis-associated speck-like protein containing a CARD [K12799]
- NLRP3 (105731121): (RefSeq) NACHT, LRR and PYD domains-containing protein 3 isoform X1 [K12800]
- NOS3 (105710740): nitric-oxide synthase, endothelial [K13242; EC 1.14.13.39]
- APOB (105717921): apolipoprotein B [K14462]
- 105715052: C-C motif chemokine 2 [K14624]
- NFATC2 (105727522): nuclear factor of activated T-cells, cytoplasmic 2 [K17332]
- NFATC3 (105706783): nuclear factor of activated T-cells, cytoplasmic 3 [K17333]
- ROCK2 (105707777): Rho-associated protein kinase 2 [K17388; EC 2.7.11.39]
- CYP2B6 (105723440): cytochrome P450 family 2 subfamily B6 [K17709; EC 1.14.14.-]
- CYP2C8 (105708272): cytochrome P450 family 2 subfamily C8 [K17718; EC 1.14.14.1]
- AGER (105706390): receptor for advanced glycosylation end products [K19722]
- VLDLR (105718753): (RefSeq) very low-density lipoprotein receptor isoform X2 [K20053]
- CYBB (105714209): cytochrome b-245 heavy chain [K21421; EC 1.-.-.-]
- HSPA2 (105725181): (RefSeq) heat shock-related 70 kDa protein 2 [K26598]
